Ergot alkaloid biosynthesis in Coleophoma crateriformis

Class: Alkaloid biosynthesis. Proteins placed by automatic annotation (unreviewed entries).

Other members. Genes: BP5796_12497 (A0A3D8Q783)
